Lipopolysaccharide biosynthesis in Psychromonas sp. CNPT3
Subsystem of KBase model GCF_000153405.2, a genome-scale metabolic model of Psychromonas sp. CNPT3. It holds 18 reactions and 13 genes.
The model file names no subsystems; reactions are grouped by the subsystem or pathway that their identifiers have in BiGG, VMH, KEGG or MetaCyc, so a group may be only a fragment of its pathway.

1. phosphoenolpyruvate:D-arabinose-5-phosphate C-(1-carboxyvinyl)transferase (phosphate-hydrolysing, 2-carboxy-2-oxoethyl-forming), EC 2.5.1.55, 4.1.2.16
   H2O + Phosphoenolpyruvate + D-Arabinose5-phosphate → Phosphate + 3-Deoxy-D-manno-octulosonate8-phosphate  (cytosol)
   Genes: PCNPT3_RS07725

2. 3-Deoxy-D-manno-octulosonate-8-phosphate 8-phosphohydrolase, EC 3.1.3.45
   H2O + 3-Deoxy-D-manno-octulosonate8-phosphate → Phosphate + KDO  (cytosol)
   Genes: PCNPT3_RS10105

3. CTP:3-deoxy-D-manno-octulosonate cytidylyltransferase, EC 2.7.7.38
   CTP + KDO → PPi + H+ + CMP-KDO  (cytosol)
   Genes: PCNPT3_RS04370

4. CMP-3-deoxy-D-manno-oct-2-ulosonate:(KDO)-lipid IVA 3-deoxy-D-manno-oct-2-ulosonate transferase, EC 2.4.99.13
   CMP-KDO + KDO-lipid IV(A) → CMP + H+ + kdo2-lipid iva  (cytosol)

5. Endotoxin Synthesis (lauroyl transferase), EC 2.3.1.-, 2.3.1.241
   kdo2-lipid iva + Dodecanoyl-ACP → Lauroyl-KDO2-lipid IV(A) + ACP  (cytosol)
   Genes: PCNPT3_RS13075 and PCNPT3_RS06210

6. Endotoxin Synthesis (myristoyl transferase), EC 2.3.1.-
   Lauroyl-KDO2-lipid IV(A) + Myristoyl-ACP → kdo2-lipid a + ACP  (cytosol)

7. CMP-3-deoxy-D-manno-oct-2-ulosonate:lipid IVA 3-deoxy-D-manno-oct-2-ulosonate transferase, EC 2.4.99.12
   CMP-KDO + Lipid IV(A) → CMP + H+ + KDO-lipid IV(A)  (cytosol)

8. (R)-3-Hydroxytetradecanoly-[acyl-carrier-protein]:UDP-N-acetyl-glucosamine 3-O-(3-hydroxytetradecanoyl)transferase, EC 2.3.1.129
   UDP-N-acetylglucosamine + H+ + HMA → UDP-3-O-(beta-hydroxymyristoyl)-N-acetylglucosamine + ACP  (cytosol)
   Genes: PCNPT3_RS10550

9. UDP-3-O-[(3R)-3-hydroxymyristoyl]-N-acetylglucosamine amidohydrolase, EC 3.5.1.108
   H2O + UDP-3-O-(beta-hydroxymyristoyl)-N-acetylglucosamine ⇌ Acetate + UDP-3-O-(beta-hydroxymyristoyl)-D-glucosamine  (cytosol)
   Genes: PCNPT3_RS03695

10. (3R)-3-hydroxymyristoyl-[acyl-carrier protein]:UDP-3-O-[(3R)-3-hydroxymyristoyl]-alpha-D-glucosamine N-acetyltransferase, EC 2.3.1.191
   UDP-3-O-(beta-hydroxymyristoyl)-D-glucosamine + HMA → UDP-2,3-bis(3-hydroxytetradecanoyl)glucosamine + ACP  (cytosol)
   Genes: PCNPT3_RS10560

11. UDP-2,3-bis(3-hydroxytetradecanoyl)glucosamine:2,3-bis-(3-hydroxytetradecanoyl)-alpha-D-glucosaminyl-1-phosphate 2,3-bis(3-hydroxytetradecanoyl)-glucosaminyltransferase, EC 2.4.1.182
   UDP-2,3-bis(3-hydroxytetradecanoyl)glucosamine + Lipid X ⇌ UDP + Lipid A disaccharide  (cytosol)
   Genes: PCNPT3_RS10545

12. ATP:2,3,2',3'-tetrakis(3-hydroxytetradecanoyl)-D-glucosaminyl-beta-D-1,6-glucosaminyl-alpha-phosphate 4-O'-phosphotransferase, EC 2.7.1.130
   ATP + Lipid A disaccharide ⇌ ADP + H+ + Lipid IV(A)  (cytosol)
   Genes: PCNPT3_RS04360

13. UDP-2,3-bis[(3R)-3-hydroxymyristoyl]-alpha-D-glucosamine 2,3-bis[(3R)-3-hydroxymyristoyl]-beta-D-glucosaminyl 1-phosphate phosphohydrolase, EC 3.6.1.54
   H2O + UDP-2,3-bis(3-hydroxytetradecanoyl)glucosamine → 2 H+ + UMP + Lipid X  (cytosol)
   Genes: PCNPT3_RS06765

14. D-glycero-beta-D-manno-heptose-7-phosphate aldose-ketose-isomerase, EC 5.3.1.28
   Sedoheptulose7-phosphate → D-Glycero-D-manno-heptose7-phosphate  (cytosol)

15. ATP:D-glycero-beta-D-manno-heptose 7-phosphate 1-phosphotransferase, EC 2.7.1.167
   ATP + D-Glycero-D-manno-heptose7-phosphate → ADP + H+ + D-Glycero-D-manno-heptose1-7-bisphosphate  (cytosol)

16. D-glycero-beta-D-manno-heptose 1,7-bisphosphate 7-phosphohydrolase, EC 3.1.3.82
   H2O + D-Glycero-D-manno-heptose1-7-bisphosphate → Phosphate + D-Glycero-D-manno-heptose1-phosphate  (cytosol)
   Genes: PCNPT3_RS02515

17. ATP:D-glycero-beta-D-manno-heptose 1-phosphate adenylyltransferase, EC 2.7.7.70
   ATP + D-Glycero-D-manno-heptose1-phosphate → PPi + ADP-D-glycero-D-manno-heptose  (cytosol)

18. ADP-D-glycero-D-manno-heptose 6-epimerase, EC 5.1.3.20
   ADP-D-glycero-D-manno-heptose ⇌ ADP-L-glycero-D-manno-heptose  (cytosol)
   Genes: PCNPT3_RS02780